Organism: Lysobacter silvisoli. Proteins placed by automatic annotation (unreviewed entries).

Member: ribonucleoside-diphosphate reductase (EC 1.17.4.1). Genes: DX914_11865 (A0A371JZB7), DX914_11860 (A0A371K117)
  a 2'-deoxyribonucleoside 5'-diphosphate + [thioredoxin]-disulfide + H2O = a ribonucleoside 5'-diphosphate + [thioredoxin]-dithiol [RHEA:23252]

Pathway: DNA replication (genetic information processing) in Lysobacter silvisoli.
